Cell wall organisation > lignin > monolignol conjugation and polymerization > lignin laccase
Eragrostis curvula, MapMan bin assignment (PLAZA 5.0)

Identifier: 21.6.2.2
Parent bin: Cell wall organisation > lignin > monolignol conjugation and polymerization

Genes assigned to this bin (3):
- EJB05_18724
- EJB05_35857
- EJB05_35842
